A KEGG organism pathway
Organism: Mucilaginibacter tundrae (Prokaryotes > Bacteria > Bacteroidota > Mucilaginibacter)
Derived from the reference map by orthology, which does not show that the pathway is active here.
Only part of this genome's gene assignments is listed here.

## Genes
* dnaN (HDF19_11540): DNA polymerase III subunit beta [K02338; EC 2.7.7.7]

The pathway described above: DNA replication - Mucilaginibacter tundrae
KEGG pathway mtud03030
Class: Genetic Information Processing > Replication and repair
